# Tyrosine metabolism - Lactobacillus intestinalis
KEGG pathway liq00350
Organism: Lactobacillus intestinalis (Prokaryotes > Bacteria > Bacilli > Lactobacillus)
Projected from a reference pathway through KEGG orthologs, so not all of it need apply to this organism.
Class: Metabolism > Amino acid metabolism

Reactions:
* Succinate semialdehyde => Succinate. Succinate semialdehyde + NAD+ + H2O <=> Succinate + NADH + H+ (R00713, EC 1.2.1.16). Catalysed by succinate-semialdehyde dehydrogenase / glutarate-semialdehyde dehydrogenase: KBW87_06680.
* Succinate semialdehyde => Succinate. Succinate semialdehyde + NADP+ + H2O <=> Succinate + NADPH + H+ (R00714, EC 1.2.1.16, 1.2.1.79). Catalysed by succinate-semialdehyde dehydrogenase / glutarate-semialdehyde dehydrogenase: KBW87_06680.
* 3,4-Dihydroxyphenylethyleneglycol <=> 3,4-Dihydroxymandelaldehyde. 3,4-Dihydroxyphenylethyleneglycol + NAD+ <=> 3,4-Dihydroxymandelaldehyde + NADH + H+ (R04880, EC 1.1.1.1). Catalysed by acetaldehyde dehydrogenase / alcohol dehydrogenase: adhE (KBW87_06365).
